Organism: Candidatus Contubernalis alkalaceticus Z-7904, genome GCF_022558445.1 (Other_Bacillota); 5 of 16 orthologous groups of one pathway present.

- GltA, Citrate synthase (COG0372; EC 2.3.3.16): HUE98_RS05615 (WP_241422877.1, 458 aa), HUE98_RS09000 (WP_241420328.1, 453 aa)
- AcnA, Aconitase A (COG1048; EC 4.2.1.3): HUE98_RS07260 (WP_241423182.1, 645 aa)
- LeuB, Isocitrate dehydrogenase (COG0473; EC 1.1.1.42): HUE98_RS05560 (WP_241423513.1, 331 aa), HUE98_RS09735 (WP_241420467.1, 352 aa)
- TtdA, Fumarate hydratase class I, N-terminal domain (COG1951; EC 4.2.1.2): HUE98_RS05500 (WP_241422857.1, 280 aa)
- FumA, Fumarate hydratase class I, C-terminal domain (COG1838; EC 4.2.1.2): HUE98_RS05505 (WP_241423511.1, 186 aa)
Not found in this genome: AcnB (COG1049), Icd (COG0538), IcdM (COG2838), SucA (COG0567), SucD (COG0074), SucC (COG0045), SdhA (COG1053), SdhB/FrdB (COG0479), FumC (COG0114), Mdh (COG0039), AllD (COG2055)

Pathway or system: TCA cycle.
